Organism: Ciconia maguari. Proteins placed by automatic annotation (unreviewed entries).

Sub-pathway: (S)-lactate from pyruvate
Step 1 of 1: L-lactate dehydrogenase (EC 1.1.1.27). Genes: Ldhb (CICMAG_R00213, A0A7L0AFU3), Ldha (CICMAG_R07295, A0A7L0APB4)
  (S)-lactate + NAD(+) = pyruvate + NADH + H(+) [RHEA:23444]

Pathway: pyruvate fermentation to lactate (fermentation) in Ciconia maguari.
